MapMan bin: Lipid metabolism > phytosterol biosynthesis > plant sterol pathway > sterol delta24 reductase
Species: Oryza sativa Kitaake
Database: MapMan bin assignment (PLAZA 5.0)
Identifier: 5.5.1.7
Parent bin: Lipid metabolism > phytosterol biosynthesis > plant sterol pathway

Genes assigned to this bin (1):
- OsKitaake10g086400
